10089 (GEMsforTrophicLevels): Blood group biosynthesis
Organism: Mus caroli
43 reactions and 12 genes.

- LacCer pool + UDP-N-acetylglucosamine → H+ + lc3Cer + UDP in the Golgi apparatus. HMR_8275 (EC 2.4.1.206), encoded by MGP_CAROLIEiJ_G0020567.
- lc3Cer + UDP-galactose → H+ + lc4Cer + UDP in the Golgi apparatus. HMR_8276 (EC 2.4.1.-), encoded by B3galt5.
- GDP-L-fucose + lc4Cer → GDP + H+ + type I H glycolipid in the Golgi apparatus. HMR_8262 (EC 2.4.1.69), encoded by MGP_CAROLIEiJ_G0029730 or MGP_CAROLIEiJ_G0029734.
- type I H glycolipid + UDP-N-acetyl-D-galactosamine → H+ + type I A glycolipid + UDP in the Golgi apparatus. HMR_8263, encoded by LOC110289771.
- type I H glycolipid + UDP-galactose → H+ + type I B glycolipid + UDP in the Golgi apparatus. HMR_8267 (EC 2.4.1.40), encoded by LOC110289771.
- CMP-N-acetylneuraminate + lc4Cer → acngalacglcgalgluside heparan sulfate + CMP + H+ in the Golgi apparatus. HMR_8318 (EC 2.4.99.6), encoded by St3gal3 or St3gal4.
- lc3Cer + UDP-galactose → H+ + lactoneotetraosylceramide + UDP in the Golgi apparatus. HMR_8277 (EC 2.4.1.-), encoded by B3gnt3.
- lactoneotetraosylceramide + UDP-N-acetylglucosamine → H+ + nLc5Cer + UDP in the Golgi apparatus. HMR_8278 (EC 2.4.1.-), encoded by B3gnt2.
- nLc5Cer [Golgi apparatus] + UDP-galactose [Golgi apparatus] → H+ [Golgi apparatus] + nLc6Cer [cytosol] + UDP [Golgi apparatus]. HMR_8279 (EC 2.4.1.-), encoded by B3gnt3.
- nLc5Cer + UDP-galactose → H+ + nLc6Cer + UDP in the Golgi apparatus. UDP-GlcNac:Betagal Beta-1, 3-N-Acetylglucosaminyltransferase 3, Golgi Apparatus, encoded by B3gnt3. PMID 10072769.
- GDP-L-fucose + nLc6Cer → GDP + H+ + VI2Fuc-nLc6 in the Golgi apparatus. HMR_8291 (EC 2.4.1.69), encoded by MGP_CAROLIEiJ_G0029730 or MGP_CAROLIEiJ_G0029734.
- UDP-N-acetyl-D-galactosamine + VI2Fuc-nLc6 → acgalfucgalacglcgal14acglcgalgluside heparan sulfate + H+ + UDP in the Golgi apparatus. HMR_8292 (EC 2.4.1.40), encoded by LOC110289771.
- acgalfucgalacglcgal14acglcgalgluside heparan sulfate + UDP-galactose → galacgalfucgalacglcgal14acglcgalgluside heparan sulfate + H+ + UDP in the Golgi apparatus. HMR_8293 (EC 2.4.1.-), encoded by B3gnt3.
- galacgalfucgalacglcgal14acglcgalgluside heparan sulfate + GDP-L-fucose → fucgalacgalfucgalacglcgal14acglcgalgluside heparan sulfate + GDP + H+ in the Golgi apparatus. HMR_8294 (EC 2.4.1.69), encoded by MGP_CAROLIEiJ_G0029730 or MGP_CAROLIEiJ_G0029734.
- fucgalacgalfucgalacglcgal14acglcgalgluside heparan sulfate + UDP-N-acetyl-D-galactosamine → H+ + type IIIAb + UDP in the Golgi apparatus. HMR_8295 (EC 2.4.1.40), encoded by LOC110289771.
- UDP-galactose + VI2Fuc-nLc6 → galfucgalacglcgal14acglcgalgluside heparan sulfate + H+ + UDP in the Golgi apparatus. HMR_8298 (EC 2.4.1.40), encoded by LOC110289771.
- GDP-L-fucose + VI2Fuc-nLc6 → fucfucgalacglcgal14acglcgalgluside heparan sulfate + GDP + H+ in the Golgi apparatus. HMR_8330 (EC 2.4.1.-), encoded by Fut9.
- fucfucgalacglcgal14acglcgalgluside heparan sulfate + GDP-L-fucose → fucfucfucgalacglcgal14acglcgalgluside heparan sulfate + GDP + H+ in the Golgi apparatus. HMR_8331 (EC 2.4.1.-), encoded by Fut9.
- nLc6Cer + UDP-N-acetylglucosamine → H+ + nLc7Cer + UDP in the Golgi apparatus. HMR_8305, encoded by B3gnt2.
- nLc7Cer + UDP-galactose → H+ + nLc8Cer + UDP in the Golgi apparatus. HMR_8306 (EC 2.4.1.-), encoded by B3gnt3.
- GDP-L-fucose + nLc8Cer → fucgalacglc13galacglcgal14acglcgalgluside heparan sulfate + GDP + H+ in the Golgi apparatus. HMR_8307 (EC 2.4.1.-), encoded by Fut9.
- fucgalacglc13galacglcgal14acglcgalgluside heparan sulfate + GDP-L-fucose → fucfucgalacglc13galacglcgal14acglcgalgluside heparan sulfate + GDP + H+ in the Golgi apparatus. HMR_8308 (EC 2.4.1.-), encoded by Fut9.
- fucfucgalacglc13galacglcgal14acglcgalgluside heparan sulfate + GDP-L-fucose → fucfucfucgalacglc13galacglcgal14acglcgalgluside heparan sulfate + GDP + H+ in the Golgi apparatus. HMR_8309 (EC 2.4.1.-), encoded by Fut9.
- GDP-L-fucose + nLc6Cer → GDP + H+ + V3Fuc-nLc6Cer in the Golgi apparatus. HMR_8332 (EC 2.4.1.-), encoded by Fut9.
- GDP-L-fucose + V3Fuc-nLc6Cer → fucfuc132galacglcgal14acglcgalgluside heparan sulfate + GDP + H+ in the Golgi apparatus. HMR_8333 (EC 2.4.1.-), encoded by Fut9.
- GDP-L-fucose + nLc6Cer → GDP + H+ + III3Fuc-nLc6Cer in the Golgi apparatus. HMR_8334 (EC 2.4.1.-), encoded by Fut9.
- CMP-N-acetylneuraminate + nLc6Cer → CMP + H+ + VI3NeuAc-nLc6Cer in the Golgi apparatus. HMR_8337 (EC 2.4.99.10), encoded by MGP_CAROLIEiJ_G0020828.
- GDP-L-fucose + lactoneotetraosylceramide → GDP + H+ + type II H glycolipid in the Golgi apparatus. HMR_8280 (EC 2.4.1.69), encoded by MGP_CAROLIEiJ_G0029730 or MGP_CAROLIEiJ_G0029734.
- type II H glycolipid + UDP-galactose → galfuc12gal14acglcgalgluside heparan sulfate + H+ + UDP in the Golgi apparatus. HMR_8281 (EC 2.4.1.40), encoded by LOC110289771.
- type II H glycolipid + UDP-N-acetyl-D-galactosamine → acgalfuc12gal14acglcgalgluside heparan sulfate + H+ + UDP in the Golgi apparatus. HMR_8284 (EC 2.4.1.40), encoded by LOC110289771.
- acgalfuc12gal14acglcgalgluside heparan sulfate + UDP-galactose → galacgalfuc12gal14acglcgalgluside heparan sulfate + H+ + UDP in the Golgi apparatus. HMR_8285 (EC 2.4.1.-), encoded by B3gnt3.
- galacgalfuc12gal14acglcgalgluside heparan sulfate + GDP-L-fucose → GDP + H+ + type III H glycolipid in the Golgi apparatus. HMR_8286 (EC 2.4.1.69), encoded by MGP_CAROLIEiJ_G0029730 or MGP_CAROLIEiJ_G0029734.
- type III H glycolipid + UDP-N-acetyl-D-galactosamine → H+ + type III A glycolipid + UDP in the Golgi apparatus. HMR_8288 (EC 2.4.1.40), encoded by LOC110289771.
- GDP-L-fucose + type II H glycolipid → GDP + glycolipid + H+ in the Golgi apparatus. HMR 8287 (EC 2.4.1.-), encoded by Fut9.
- GDP-L-fucose + type II H glycolipid → GDP + H+ + Ley Glycolipid in the Golgi apparatus. Alpha- (1, 3)-Fucosyltransferase (EC 2.4.1.152), encoded by Fut9. PMID 10386598.
- GDP-L-fucose + lactoneotetraosylceramide → GDP + H+ + lacto-N-fucopentaosyl-III-ceramide in the Golgi apparatus. HMR_8322 (EC 2.4.1.-), encoded by Fut9.
- CMP-N-acetylneuraminate + lactoneotetraosylceramide → CMP + H+ + sialyl-3-paragloboside in the Golgi apparatus. HMR_8325 (EC 2.4.99.10), encoded by MGP_CAROLIEiJ_G0020828.
- GDP-L-fucose + sialyl-3-paragloboside → GDP + H+ + IV3NeuAc,III3Fuc-nLc4Cer in the Golgi apparatus. HMR_8326 (EC 2.4.1.-), encoded by Fut9.
- CMP-N-acetylneuraminate + sialyl-3-paragloboside → 3,8-LD1 + CMP + H+ in the Golgi apparatus. HMR_8327 (EC 2.4.99.-), encoded by St8sia5.
- G00077 [Golgi apparatus] + UDP-galactose [Golgi apparatus] → H+ [cytosol] + iso-nLc8Cer [cytosol] + UDP [Golgi apparatus]. HMR_8317 (EC 2.4.1.-), encoded by B3gnt3.
- G00077 + UDP-galactose → H+ + UDP + I-Antigen in the Golgi apparatus. UDP-GlcNac:Betagal Beta-1, 3-N-Acetylglucosaminyltransferase 3, Golgi Apparatus, encoded by B3gnt3. PMID 10072769.
- 2 GDP-L-fucose + I-Antigen → fucfucgalacglcgalacglcgal14acglcgalgluside heparan sulfate + 2 GDP + 2 H+ in the Golgi apparatus. Galactoside 2-Alpha-L-Fucosyltransferase 1 (EC 2.4.1.69), encoded by MGP_CAROLIEiJ_G0029730. PMID 2118655.
- fucfucgalacglcgalacglcgal14acglcgalgluside heparan sulfate + 2 UDP-galactose → galgalfucfucgalacglcgalacglcgal14acglcgalgluside heparan sulfate + 2 H+ + 2 UDP in the Golgi apparatus. HMR_8302 (EC 2.4.1.40), encoded by LOC110289771.